# Multi-process regulation > UPR (Unfolded Protein Response) signalling > IRE1-bZIP60 pathway

Organism: Spirodela polyrhiza
Source: MapMan bin assignment (PLAZA 5.0)

Multi-process regulation > UPR (Unfolded Protein Response) signalling > IRE1-bZIP60 pathway > bifunctional protein kinase and ribonuclease (IRE1) (2):
Spipo16G0025600, Spipo1G0054400

Multi-process regulation > UPR (Unfolded Protein Response) signalling > IRE1-bZIP60 pathway > transcription factor (bZIP60) (1):
Spipo12G0039800

Multi-process regulation > UPR (Unfolded Protein Response) signalling > IRE1-bZIP60 pathway > regulatory mediator (SVB) (14):
- Spipo0G0185300
- Spipo2G0098200
- Spipo0G0022100
- Spipo1G0102800
- Spipo25G0004600
- Spipo6G0010800
- Spipo6G0010900
- Spipo6G0010600
- Spipo0G0022200
- Spipo0G0022400
- Spipo15G0002500
- Spipo0G0022300
- Spipo15G0002400
- Spipo0G0023500

Identifier: 27.11.1
Parent bin: Multi-process regulation > UPR (Unfolded Protein Response) signalling
Child terms with annotated genes: Multi-process regulation > UPR (Unfolded Protein Response) signalling > IRE1-bZIP60 pathway > bifunctional protein kinase and ribonuclease (IRE1) (2); Multi-process regulation > UPR (Unfolded Protein Response) signalling > IRE1-bZIP60 pathway > transcription factor (bZIP60) (1); Multi-process regulation > UPR (Unfolded Protein Response) signalling > IRE1-bZIP60 pathway > regulatory mediator (SVB) (14)
